# Folate transport and metabolism - Staphylococcus schleiferi 2317-03
KEGG pathway sscz04981
Organism: Staphylococcus schleiferi 2317-03 (Prokaryotes > Bacteria > Bacilli > Staphylococcus)
Projected from a reference pathway through KEGG orthologs, so not all of it need apply to this organism.
Class: Organismal Systems > Digestive system

[Genes]
- RN70_06215: 5-formyltetrahydrofolate cyclo-ligase [K01934; EC 6.3.3.2]
- RN70_06730: dihydrofolate reductase [K00287; EC 1.5.1.3]
- RN70_03815: serine hydroxymethyltransferase [K00600; EC 2.1.2.1]
- RN70_06725: thymidylate synthase [K00560; EC 2.1.1.45]
